Organism: Cucumis sativus
Source: MapMan bin assignment (MapMan store resource 536)

Genes assigned to this bin (1):
- csav3_5g036480

MapMan bin: Cell division > meiotic recombination > meiotic crossover > class II interference-insensitive crossover pathway > MUS81-dependent pathway > MUS81-EME1 Holliday junction cleavage heterodimer > component MUS81
Identifier: 13.3.5.2.1.1.1
Parent bin: Cell division > meiotic recombination > meiotic crossover > class II interference-insensitive crossover pathway > MUS81-dependent pathway > MUS81-EME1 Holliday junction cleavage heterodimer
